Pantothenate and CoA biosynthesis - Euwallacea similis
KEGG pathway esim00770
Organism: Euwallacea similis (Eukaryotes > Animals > Insects > Coleoptera)
Derived from the reference map by orthology, which does not show that the pathway is active here.
Class: Metabolism > Metabolism of cofactors and vitamins

[Coenzyme A biosynthesis, pantothenate => CoA (module M00120, complete in this genome)]
(1) Pantothenate => D-4'-Phosphopantothenate. ATP + Pantothenate <=> ADP + D-4'-Phosphopantothenate (R03018, EC 2.7.1.33). Catalysed by type II pantothenate kinase: fbl (136409669), 136419166.
(2) D-4'-Phosphopantothenate => (R)-4'-Phosphopantothenoyl-L-cysteine. ATP + D-4'-Phosphopantothenate + L-Cysteine <=> AMP + Diphosphate + (R)-4'-Phosphopantothenoyl-L-cysteine (R04230, EC 6.3.2.51). Catalysed by phosphopantothenate---cysteine ligase (ATP): Ppcs (136410406).
(3) (R)-4'-Phosphopantothenoyl-L-cysteine => Pantetheine 4'-phosphate. (R)-4'-Phosphopantothenoyl-L-cysteine <=> Pantetheine 4'-phosphate + CO2 (R03269, EC 4.1.1.36). Catalysed by phosphopantothenoylcysteine decarboxylase: Ppcdc (136415687).
(4) Pantetheine 4'-phosphate <=> Dephospho-CoA. ATP + Pantetheine 4'-phosphate <=> Diphosphate + Dephospho-CoA (R03035, EC 2.7.7.3). Catalysed by phosphopantetheine adenylyltransferase / dephospho-CoA kinase: Ppat-Dpck (136410901).
(5) Dephospho-CoA => CoA. ATP + Dephospho-CoA <=> ADP + CoA (R00130, EC 2.7.1.24). Catalysed by phosphopantetheine adenylyltransferase / dephospho-CoA kinase: Ppat-Dpck.

[Pyrimidine degradation, uracil => beta-alanine, thymine => 3-aminoisobutanoate (module M00046, complete in this genome)]
(1) Uracil <=> 5,6-Dihydrouracil. 5,6-Dihydrouracil + NADP+ <=> Uracil + NADPH + H+ (R00978, EC 1.3.1.2). Catalysed by dihydropyrimidine dehydrogenase (NADP+): su(r) (136417764).
(2) 5,6-Dihydrouracil => 3-Ureidopropionate. 5,6-Dihydrouracil + H2O <=> 3-Ureidopropionate (R02269, EC 3.5.2.2). Catalysed by dihydropyrimidinase: CRMP (136414601).
(3) 3-Ureidopropionate => beta-Alanine. 3-Ureidopropionate + H2O <=> beta-Alanine + CO2 + Ammonia (R00905, EC 3.5.1.6). Catalysed by beta-ureidopropionase: pyd3 (136416534).
(4) New starting compound: Thymine => (R)-5,6-Dihydrothymine. (R)-5,6-Dihydrothymine + NADP+ <=> Thymine + NADPH + H+ (R01415, EC 1.3.1.2). Catalysed by dihydropyrimidine dehydrogenase (NADP+): su(r).
(5) (R)-5,6-Dihydrothymine => (R)-3-Ureidoisobutyrate. (R)-5,6-Dihydrothymine + H2O <=> (R)-3-Ureidoisobutyrate (R03055, EC 3.5.2.2). Catalysed by dihydropyrimidinase: CRMP.
(6) (R)-3-Ureidoisobutyrate => (R)-3-Amino-2-methylpropanoate. (R)-3-Ureidoisobutyrate + H2O <=> (R)-3-Amino-2-methylpropanoate + CO2 + Ammonia (R04666, EC 3.5.1.6). Catalysed by beta-ureidopropionase: pyd3.

[Further reactions]
* L-Valine <=> 3-Methyl-2-oxobutanoic acid. L-Valine + 2-Oxoglutarate <=> 3-Methyl-2-oxobutanoic acid + L-Glutamate (R01214, EC 2.6.1.42). Catalysed by branched-chain amino acid aminotransferase: Bcat (136412224).
* L-Aspartate => beta-Alanine. L-Aspartate <=> beta-Alanine + CO2 (R00489, EC 4.1.1.11). Catalysed by sulfinoalanine decarboxylase / aspartate 1-decarboxylase: b (136408357), 136410970.
* 3-Aminopropanal => beta-Alanine. 3-Aminopropanal + NAD+ + H2O <=> beta-Alanine + NADH + H+ (R00904, EC 1.2.1.3). Catalysed by aldehyde dehydrogenase (NAD+): 136408824, 136412889, Aldh (136412909), 136414101, 136418304.
* CoA + Apo-[acyl-carrier protein] => Acyl-carrier protein + Adenosine 3',5'-bisphosphate. CoA + Apo-[acyl-carrier protein] <=> Adenosine 3',5'-bisphosphate + Acyl-carrier protein (R01625, EC 2.7.8.-). Catalysed by 4'-phosphopantetheinyl transferase: 136418031.
* Pantetheine => Pantetheine 4'-phosphate. ATP + Pantetheine <=> ADP + Pantetheine 4'-phosphate (R02971, EC 2.7.1.33). Catalysed by type II pantothenate kinase: fbl, 136419166.
* N-((R)-Pantothenoyl)-L-cysteine => (R)-4'-Phosphopantothenoyl-L-cysteine. ATP + N-((R)-Pantothenoyl)-L-cysteine <=> ADP + (R)-4'-Phosphopantothenoyl-L-cysteine (R04391, EC 2.7.1.33). Catalysed by type II pantothenate kinase: fbl, 136419166.

[Modules complete in this genome]
* Pyrimidine degradation, uracil => beta-alanine, thymine => 3-aminoisobutanoate (M00046)
* Coenzyme A biosynthesis, pantothenate => CoA (M00120)
